Tomato (AsaLap/PlantGEMs): Arginine and proline metabolism
Organism: Solanum lycopersicum
20 reactions and 40 genes.

reaction | equation | compartment | EC | gene rule | PMID
proline iminopeptidase | H2O_c → L-Proline | cytosol | 3.4.11.5 | Solyc11g044310.2.1 or Solyc12g010040.2.1 or Solyc12g010020.3.1 or Solyc12g010040.2.1 or Solyc12g010020.3.1 | -
pyrroline-5-carboxylate reductase | L-Proline + NAD+ ⇌ (S)-1-Pyrroline-5-carboxylate + NADH + H+_c | cytosol | 1.5.1.2 | Solyc02g068640.3.1 | -
pyrroline-5-carboxylate reductase | L-1-Pyrroline-3-hydroxy-5-carboxylate + NADH + H+_c → trans-4-Hydroxy-L-proline + NAD+ | cytosol | 1.5.1.2 | Solyc02g068640.3.1 | -
oxidoreductase, 2OG-Fe(II) oxygenase family protein | L-Proline + 2-Oxoglutarate_c + Oxygen_c → trans-4-Hydroxy-L-proline + Succinate_c + CO2_c | cytosol | 1.14.11.2 | Solyc02g067530.4.1 or Solyc02g087490.3.1 or Solyc06g054490.3.1 or Solyc01g080530.3.1 | -
2,3-biphosphoglycerate-independent phosphoglycerate mutase family protein / phosphoglyceromutase family protein | 4-Guanidinobutanal + CO2_c ⇌ 2-Oxoarginine | cytosol | 4.1.1.- | Solyc06g005370.3.1 | -
Carbon-dioxide:ammonia ligase | 2 ATP_c + NH3_c + CO2_c + H2O_c ⇌ 2 ADP_c + Orthophosphate_c + Carbamoyl phosphate | cytosol | 6.3.4.16 | Solyc06g075340.4.1 | -
ornithine carbamoyltransferase, chloroplast / ornithine transcarbamylase / OTCase (OTC) | Carbamoyl phosphate + L-Ornithine_c → L-Citrulline_c + Orthophosphate_c | cytosol | 2.1.3.3 | Solyc12g089210.2.1 or Solyc04g080610.3.1 | - Closed in the default model.
arginosuccinate synthase family | ATP_c + L-Citrulline_c + L-Aspartate_c ⇌ AMP_c + Pyrophosphate_c + N-(L-Arginino)succinate | cytosol | 6.3.4.5 | Solyc05g012270.3.1 | -
argininosuccinate lyase (AtArgH) | N-(L-Arginino)succinate ⇌ Fumarate + L-Arginine | cytosol | 4.3.2.1 | Solyc04g076320.4.1 | -
arginase, putative | L-Arginine + H2O_c ⇌ L-Ornithine_c + Urea | cytosol | 3.5.3.1 | Solyc01g091160.4.1 or Solyc01g091170.3.1 | -
arginine decarboxylase 1 (SPE1) (ARGDC) | L-Arginine → Agmatine + CO2_c | cytosol | 4.1.1.19 | Solyc10g054440.3.1 or Solyc01g110440.5.1.1 or Solyc10g054440.3.1 or Solyc01g110440.5.1.1 | -
tRNA synthetase class II (G, H, P and S) family protein | tRNA(Pro)_c + ATP_c + L-Proline → L-Prolyl-tRNA(Pro)_c + AMP_c + Pyrophosphate_c | cytosol | 6.1.1.15 | Solyc01g096870.4.1 | -
adenosylmethionine decarboxylase family protein | S-Adenosyl-L-methionine → S-Adenosylmethioninamine + CO2_c | cytosol | 4.1.1.50 | Solyc05g010420.2.1 or Solyc02g089610.2.1 or Solyc01g010050.3.1 or Solyc05g010420.2.1 or Solyc01g010050.3.1 or Solyc02g089610.2.1 or Solyc05g010420.2.1 or Solyc02g089610.2.1 or Solyc01g010050.3.1 or Solyc01g080380.4.1 or Solyc06g054460.1.1 | -
spermidine synthase 1 (SPDSYN1) / putrescine aminopropyltransferase 1 | Putrescine + S-Adenosylmethioninamine → Spermidine + 5'-Methylthioadenosine | cytosol | 2.5.1.16 | Solyc04g026030.3.1 or Solyc08g014310.3.1 or Solyc03g007240.3.1 or Solyc06g053510.3.1 or Solyc06g053520.4.1 or Solyc04g026030.3.1 or Solyc08g014310.3.1 or Solyc03g007240.3.1 or Solyc06g053510.3.1 or Solyc06g053520.4.1 | -
glutamate dehydrogenase, putative | L-Glutamate_c + NAD+ + H2O_c → 2-Oxoglutarate_c + NH3_c + NADH + H+_c | cytosol | 1.4.1.2, 1.4.1.3 | Solyc10g078550.4.1 or Solyc03g094010.3.1 or Solyc06g033860.2.1 or Solyc05g052100.3.1 or Solyc05g052100.3.1 or Solyc10g078550.4.1 or Solyc03g094010.3.1 or Solyc06g033860.2.1 or Solyc05g052100.3.1 | -
ornithine carbamoyltransferase, chloroplast / ornithine transcarbamylase / OTCase (OTC) | L-Ornithine_m + Carbamoyl phosphate ⇌ L-Citrulline_m + Orthophosphate_m | mitochondrion | 2.1.3.3 | Solyc12g089210.2.1 or Solyc04g080610.3.1 | -
aldehyde dehydrogenase, mitochondrial (ALDH3) | 4-Aminobutanal + NADP+ + H2O_c → 4-Aminobutanoate + NADPH | cytosol | 1.2.1.3 | Solyc05g005700.4.1 or Solyc12g007030.3.1 or Solyc03g122310.4.1 or Solyc03g114150.3.1 or Solyc08g068190.3.1 or Solyc05g005700.4.1 or Solyc12g007030.3.1 or Solyc06g060250.3.1 or Solyc02g084640.4.1 | -
aldehyde dehydrogenase, mitochondrial (ALDH3) | N4-Acetylaminobutanal + NAD+ + H2O_c → 4-Acetamidobutanoate + NADH + H+_c | cytosol | 1.2.1.3 | Solyc05g005700.4.1 or Solyc12g007030.3.1 or Solyc03g122310.4.1 or Solyc03g114150.3.1 or Solyc08g068190.3.1 or Solyc05g005700.4.1 or Solyc12g007030.3.1 or Solyc06g060250.3.1 or Solyc02g084640.4.1 | -
Carbon-dioxide:ammonia ligase | 2 ATP_p + NH3_p + CO2_p + H2O_p → 2 ADP_p + Orthophosphate_p + Carbamoyl phosphate | compartment p | 6.3.4.16 | Solyc06g075340.4.1 | - Closed in the default model.
ornithine carbamoyltransferase, chloroplast / ornithine transcarbamylase / OTCase (OTC) | Carbamoyl phosphate + L-Ornithine_p ⇌ L-Citrulline_p + Orthophosphate_p | compartment p | 2.1.3.3 | Solyc12g089210.2.1 or Solyc04g080610.3.1 | -